Phosphatidylinositol phosphate biosynthesis in Promerops cafer

Class: Phospholipid metabolism. Proteins placed by automatic annotation (unreviewed entries).

Member: phosphatidylinositol-4,5-bisphosphate 3-kinase (EC 2.7.1.153); non-specific serine/threonine protein kinase (EC 2.7.11.1); phosphatidylinositol 3-kinase (EC 2.7.1.137); phosphatidylinositol-4-phosphate 3-kinase (EC 2.7.1.154). Genes: Pik3cg (PROCAF_R06712, A0A7K6X3Y8)
  a 1,2-diacyl-sn-glycero-3-phospho-(1D-myo-inositol-4,5-bisphosphate) + ATP = a 1,2-diacyl-sn-glycero-3-phospho-(1D-myo-inositol-3,4,5-trisphosphate) + ADP + H(+) [RHEA:21292]
  L-seryl-[protein] + ATP = O-phospho-L-seryl-[protein] + ADP + H(+) [RHEA:17989]
  a 1,2-diacyl-sn-glycero-3-phospho-(1D-myo-inositol) + ATP = a 1,2-diacyl-sn-glycero-3-phospho-(1D-myo-inositol-3-phosphate) + ADP + H(+) [RHEA:12709]
  a 1,2-diacyl-sn-glycero-3-phospho-(1D-myo-inositol 4-phosphate) + ATP = a 1,2-diacyl-sn-glycero-3-phospho-(1D-myo-inositol-3,4-bisphosphate) + ADP + H(+) [RHEA:18373]
Member: phosphatidylinositol-4,5-bisphosphate 3-kinase (EC 2.7.1.153); phosphatidylinositol 3-kinase (EC 2.7.1.137). Genes: Pik3cd (PROCAF_R13669, A0A7K6XUA2)
  a 1,2-diacyl-sn-glycero-3-phospho-(1D-myo-inositol-4,5-bisphosphate) + ATP = a 1,2-diacyl-sn-glycero-3-phospho-(1D-myo-inositol-3,4,5-trisphosphate) + ADP + H(+) [RHEA:21292]
  1-octadecanoyl-2-(5Z,8Z,11Z,14Z)-eicosatetraenoyl-sn-glycero-3-phospho-1D-myo-inositol 4,5-bisphosphate + ATP = 1-octadecanoyl-2-(5Z,8Z,11Z,14Z-eicosatetraenoyl)-sn-glycero-3-phospho-(1D-myo-inositol 3,4,5-triphosphate) + ADP + H(+) [RHEA:43396]
  a 1,2-diacyl-sn-glycero-3-phospho-(1D-myo-inositol) + ATP = a 1,2-diacyl-sn-glycero-3-phospho-(1D-myo-inositol-3-phosphate) + ADP + H(+) [RHEA:12709]
